ABC transporters - Paraburkholderia megapolitana
KEGG pathway pmeg02010
Organism: Paraburkholderia megapolitana (Prokaryotes > Bacteria > Betaproteobacteria > Paraburkholderia)
The steps and any description are KEGG's general ones. This genome's genes are matched to them by orthology.
Class: Environmental Information Processing > Membrane transport

The ATP-binding cassette (ABC) transporters form one of the largest known protein families, and are widespread in bacteria, archaea, and eukaryotes. They couple ATP hydrolysis to active transport of a wide variety of substrates such as ions, sugars, lipids, sterols, peptides, proteins, and drugs. The structure of a prokaryotic ABC transporter usually consists of three components; typically two integral membrane proteins each having six transmembrane segments, two peripheral proteins that bind and hydrolyze ATP, and a periplasmic (or lipoprotein) substrate-binding protein. Many of the genes for the three components form operons as in fact observed in many bacterial and archaeal genomes. On the other hand, in a typical eukaryotic ABC transporter, the membrane spanning protein and the ATP-binding protein are fused, forming a multi-domain protein with the membrane-spanning domain (MSD) and the nucleotide-binding domain (NBD).

## Interactions and regulation (reference wiring, genes placed by orthology)
* Sulfate/Thiosulfate is linked to the complex of FNZ07_22020 [cysA] + cysW + cysT + FNZ07_14875 [cysP] (relation type not given).
* Orthophosphate is linked to the complex of pstB + pstA + pstS (relation type not given).
* L-Lysine/L-Arginine/L-Ornithine is linked to the complex of FNZ07_02200 [argT] group (FNZ07_02200 [argT], FNZ07_04400 [argT], FNZ07_07155 [argT], FNZ07_13780 [argT], FNZ07_20680 [argT], FNZ07_21580 [argT]) + FNZ07_18955 [hisQ]/FNZ07_20620 [hisQ] + FNZ07_18950 [hisM]/FNZ07_20625 [hisM] + FNZ07_18945 [hisP]/FNZ07_20630 [hisP] (relation type not given).
* L-Glutamine is linked to the complex of glnQ + FNZ07_11480 [glnP] + FNZ07_11485 [glnH] (relation type not given).
* Orthophosphoric monoester is linked to the complex of phnC + phnE + phnD (relation type not given).
* L-Histidine is linked to the complex of FNZ07_18945 [hisP]/FNZ07_20630 [hisP] + FNZ07_18955 [hisQ]/FNZ07_20620 [hisQ] + FNZ07_18950 [hisM]/FNZ07_20625 [hisM] (relation type not given).
* Lipopolysaccharide is linked to the complex of FNZ07_18150 [wzt] + FNZ07_18145 [wzm] (relation type not given).
* Taurine is linked to the complex of FNZ07_15130 [tauB] + FNZ07_15135 [tauC] + tauA (relation type not given).
* Alkanesulfonate is linked to the complex of FNZ07_11270 [ssuB] group (FNZ07_11270 [ssuB], FNZ07_12475 [ssuB], FNZ07_16985 [ssuB], FNZ07_21920 [ssuB]) + FNZ07_11265 [ssuC] group (FNZ07_11265 [ssuC], FNZ07_12465 [ssuC], FNZ07_12470 [ssuC], FNZ07_16980 [ssuC]) + FNZ07_09680 [ssuA] group (FNZ07_09680 [ssuA], FNZ07_11275 [ssuA], FNZ07_12380 [ssuA], FNZ07_12460 [ssuA], FNZ07_12480 [ssuA], FNZ07_16975 [ssuA], FNZ07_16990 [ssuA], FNZ07_17010 [ssuA], FNZ07_32010 [ssuA]) (relation type not given).
* L-Glutamate/L-Aspartate is linked to the complex of FNZ07_16020 [gltL] + FNZ07_16010 [gltJ] + gltK + FNZ07_16005 [gltI] (relation type not given).
* Octopine/Nopaline is linked to the complex of FNZ07_09535 [occP] + FNZ07_09525 [occQ] + FNZ07_09530 [occM] + FNZ07_09520 [occT] (relation type not given).
* Lipo-oligosaccharide is linked to the complex of nodI + FNZ07_21975 [nodJ] (relation type not given).
* Fe3+ is linked to the complex of FNZ07_09480 [afuC] + FNZ07_09485 [afuB] + FNZ07_09490 [afuA] (relation type not given).
* Molybdate is linked to the complex of FNZ07_17780 [modC]/FNZ07_06370 [modC] + modB + modA/FNZ07_08585 [modA]/FNZ07_17775 [modA] (relation type not given).
* L-Cystine is linked to the complex of FNZ07_26455 [tcyC] + FNZ07_26460 [tcyB] + FNZ07_26465 [tcyA] (relation type not given).
* Lipoprotein is linked to the complex of lolD + FNZ07_25300 [lolC_E_F] (relation type not given).
* Putrescine is linked to the complex of FNZ07_01345 [potI]/FNZ07_24235 [potI] + potA + FNZ07_01330 [potF]/FNZ07_24250 [potF] + FNZ07_01340 [potH]/FNZ07_24240 [potH] (relation type not given).
* 2-Aminoethylphosphonate is linked to the complex of phnV + phnT + phnS + phnU (relation type not given).
* Lipopolysaccharide is linked to the complex of lptB + lptG + lptF (relation type not given).
* Maltose/Maltodextrin is linked to ugpC group (ugpC, FNZ07_11305 [malK], FNZ07_11520 [malK], FNZ07_16955 [msmX]) (relation type not given).
* Betaine/Choline/L-Proline is linked to the complex of FNZ07_01040 [proV]/FNZ07_29240 [proV] + choW/FNZ07_29235 [proW] + choX group (choX, FNZ07_01025 [proX], FNZ07_10395 [proX], FNZ07_10545 [proX], FNZ07_17590 [proX], FNZ07_18320 [proX], FNZ07_29230 [proX]) (relation type not given).
* Betaine/Choline/L-Proline is linked to the complex of FNZ07_08660 [opuA] + FNZ07_08655 [opuBD]/FNZ07_08665 [opuBD] + FNZ07_08650 [opuC] (relation type not given).
* Galactose oligosaccharide/Cyclomaltodextrin/Maltodextrin is linked to ugpC group (relation type not given).
* L-Valine/L-Leucine/L-Isoleucine is linked to the complex of FNZ07_07690 [livF] group (FNZ07_07690 [livF], FNZ07_12265 [livF], FNZ07_26205 [livF], FNZ07_29275 [livF], FNZ07_33220 [livF], FNZ07_33260 [livF]) + FNZ07_26215 [livG] group (FNZ07_26215 [livG], FNZ07_33225 [livG], FNZ07_07685 [livG], FNZ07_12270 [livG], FNZ07_26210 [livG], FNZ07_29280 [livG], FNZ07_33265 [livG]) + FNZ07_12275 [livH] group (FNZ07_12275 [livH], FNZ07_26215 [livG], FNZ07_29285 [livM], FNZ07_33225 [livG], FNZ07_33245 [livM]) + FNZ07_26220 [livH] group (FNZ07_12275 [livH], FNZ07_26220 [livH], FNZ07_29290 [livH], FNZ07_33230 [livH], FNZ07_33250 [livH]) + FNZ07_01560 [livK] group (FNZ07_01560 [livK], FNZ07_03325 [livK], FNZ07_07710 [livK], FNZ07_12280 [livK], FNZ07_12510 [livK], FNZ07_14260 [livK], FNZ07_15010 [livK], FNZ07_18550 [livK], FNZ07_19745 [livK], FNZ07_20490 [livK], FNZ07_23530 [livK], FNZ07_25500 [livK], FNZ07_33105 [livK], FNZ07_33235 [livK], FNZ07_33255 [livK]) (relation type not given).
* Melibiose/Raffinose/Isomaltotriose is linked to ugpC/FNZ07_16955 [msmX] (relation type not given).
* Mannitol/D-Sorbitol is linked to the complex of ugpC group + FNZ07_29820 [smoG] + FNZ07_29825 [smoF] + FNZ07_28855 [smoE]/FNZ07_29830 [smoE] (relation type not given).
* D-Methionine is linked to the complex of FNZ07_01680 [metN]/FNZ07_27900 [metN] + FNZ07_01675 [metI]/FNZ07_27895 [metI] + FNZ07_01690 [metQ] group (FNZ07_01690 [metQ], FNZ07_02210 [metQ], FNZ07_15370 [metQ], FNZ07_27890 [metQ]) (relation type not given).
* Urea is linked to the complex of urtE/FNZ07_25510 [urtE]/FNZ07_25925 [urtE] + urtD/FNZ07_25930 [urtD] + urtC/FNZ07_25515 [urtC]/FNZ07_25935 [urtC] + urtB/FNZ07_25520 [urtB]/FNZ07_25940 [urtB] + urtA group (urtA, FNZ07_25525 [urtA], FNZ07_25945 [urtA], FNZ07_25955 [urtA]) (relation type not given).
* Sucrose/Maltose/alpha,alpha-Trehalose is linked to ugpC/FNZ07_16955 [msmX] (relation type not given).
* Oligopeptide is linked to the complex of FNZ07_03030 [oppF] + FNZ07_03025 [oppD] + FNZ07_03020 [oppC] + FNZ07_03015 [oppB] + FNZ07_03010 [oppA] (relation type not given).
* Dipeptide/Heme/5-Aminolevulinate is linked to the complex of FNZ07_32355 [dppF] + FNZ07_32360 [dppD] + FNZ07_32365 [dppC] + FNZ07_32370 [dppB] + FNZ07_14940 [dppA]/FNZ07_23490 [dppA]/FNZ07_32375 [dppA] (relation type not given).
* alpha,alpha-Trehalose/Maltose is linked to the complex of ugpC/FNZ07_11305 [malK]/FNZ07_11520 [malK] + FNZ07_11300 [thuG] + FNZ07_11295 [thuF] + FNZ07_11290 [thuE] (relation type not given).
* Cellobiose is linked to ugpC/FNZ07_16955 [msmX] (relation type not given).
* alpha-1,5-L-Arabinobiose/alpha-1,5-L-Arabinotriose/alpha-1,5-L-Arabinotetraose is linked to ugpC/FNZ07_16955 [msmX] (relation type not given).
* Chitobiose is linked to ugpC/FNZ07_16955 [msmX] (relation type not given).
* Phospholipid is linked to the complex of FNZ07_15060 [mlaF]/FNZ07_31460 [mlaF] + mlaE/FNZ07_15055 [mlaE] + FNZ07_04830 [mlaC]/FNZ07_31440 [mlaC] + mlaD/FNZ07_15065 [mlaD] + FNZ07_31435 [mlaB] (relation type not given).
* Fe(III)hydroxamate is linked to the complex of FNZ07_17580 [fhuD] + fhuB + FNZ07_17555 [fhuC] (relation type not given).
* D-Glucose/D-Mannose is linked to the complex of ugpC/FNZ07_16955 [msmX] + FNZ07_16950 [gtsC]/FNZ07_28630 [gtsC] + FNZ07_16945 [gtsB]/FNZ07_28635 [gtsB] + FNZ07_16940 [gtsA]/FNZ07_28640 [gtsA] (relation type not given).
* Adenosine/Inosine/Uridine is linked to the complex of FNZ07_17715 [bmpA]/FNZ07_23855 [bmpA]/FNZ07_24275 [bmpA] + FNZ07_17725 [nupC]/FNZ07_24280 [nupC] + FNZ07_17735 [nupA]/FNZ07_24290 [nupA] + FNZ07_17720 [nupB]/FNZ07_24285 [nupB] (relation type not given).
* L-Arabinose is linked to the complex of FNZ07_06600 [araG]/FNZ07_15825 [araG] + FNZ07_06605 [araH]/FNZ07_15830 [araH] + FNZ07_06595 [araF]/FNZ07_15820 [araF] (relation type not given).
* D-Xylose is linked to the complex of xylG + FNZ07_23685 [xylH] + xylF (relation type not given).
* AI-2/D-Ribose/D-Xylose is linked to the complex of FNZ07_00115 [rbsA] group (FNZ07_00115 [rbsA], FNZ07_02695 [rbsA], FNZ07_16500 [rbsA], FNZ07_18515 [rbsA], FNZ07_24005 [rbsA], FNZ07_24435 [rbsA], FNZ07_28875 [rbsA], FNZ07_29780 [rbsA]) + FNZ07_00110 [rbsC] group (FNZ07_00110 [rbsC], FNZ07_02700 [rbsC], FNZ07_02705 [rbsC], FNZ07_16490 [rbsC], FNZ07_16495 [rbsC], FNZ07_18520 [rbsC], FNZ07_24000 [rbsC], FNZ07_24440 [rbsC], FNZ07_28870 [rbsC], FNZ07_29775 [rbsC]) + FNZ07_00105 [rbsB] group (FNZ07_00105 [rbsB], FNZ07_02690 [rbsB], FNZ07_05735 [rbsB], FNZ07_16505 [rbsB], FNZ07_18525 [rbsB], FNZ07_24010 [rbsB], FNZ07_24445 [rbsB], FNZ07_28880 [rbsB], FNZ07_29785 [rbsB]) (relation type not given).
* D-Galactofuranose is linked to the complex of FNZ07_14205 [ytfR] + FNZ07_14195 [ytfT] (relation type not given).
* D-Fructose is linked to the complex of FNZ07_01465 [frcA]/FNZ07_17415 [frcA] + FNZ07_01460 [frcC]/FNZ07_17420 [frcC] + FNZ07_01455 [frcB]/FNZ07_17425 [frcB] (relation type not given).
* D-Rhamnose is linked to the complex of FNZ07_09805 [rhaT] + FNZ07_09815 [rhaQ] + FNZ07_09810 [rhaP] + rhaS (relation type not given).
* sn-Glycerol 3-phosphate is linked to the complex of FNZ07_31105 [ugpC] + ugpE + ugpA + ugpB (relation type not given).

## Genes
* FNZ07_14875: sulfate ABC transporter substrate-binding protein [K02048]
* FNZ07_22005: sulfate ABC transporter substrate-binding protein [K23163]
* cysT (FNZ07_22010): sulfate ABC transporter permease subunit CysT [K02046]
* cysW (FNZ07_22015): sulfate ABC transporter permease subunit CysW [K02047]
* FNZ07_22020: sulfate ABC transporter ATP-binding protein [K02045; EC 7.3.2.3]
* tauA (FNZ07_15125): taurine ABC transporter substrate-binding protein [K15551]
* FNZ07_15135: ABC transporter permease subunit [K15552]
* FNZ07_15130: ATP-binding cassette domain-containing protein [K10831; EC 7.6.2.7]
* FNZ07_09680: sulfonate ABC transporter substrate-binding protein [K15553]
* FNZ07_11275: ABC transporter substrate-binding protein [K15553]
* FNZ07_12380: aliphatic sulfonate ABC transporter substrate-binding protein [K15553]
* FNZ07_12460: PhnD/SsuA/transferrin family substrate-binding protein [K15553]
* FNZ07_12480: sulfonate ABC transporter substrate-binding protein [K15553]
* FNZ07_16975: ABC transporter substrate-binding protein [K15553]
* FNZ07_16990: ABC transporter substrate-binding protein [K15553]
* FNZ07_17010: ABC transporter substrate-binding protein [K15553]
* FNZ07_32010: ABC transporter substrate-binding protein [K15553]
* FNZ07_11265: ABC transporter permease [K15554]
* FNZ07_12465: ABC transporter permease [K15554]
* FNZ07_12470: ABC transporter permease [K15554]
* FNZ07_16980: ABC transporter permease subunit [K15554]
* FNZ07_11270: ABC transporter ATP-binding protein [K15555; EC 7.6.2.14]
* FNZ07_12475: ABC transporter ATP-binding protein [K15555; EC 7.6.2.14]
* FNZ07_16985: ABC transporter ATP-binding protein [K15555; EC 7.6.2.14]
* FNZ07_21920: ATP-binding cassette domain-containing protein [K15555; EC 7.6.2.14]
* modA (FNZ07_06380): molybdate ABC transporter substrate-binding protein [K02020]
* FNZ07_08585: ABC transporter substrate-binding protein [K02020]
* FNZ07_17775: extracellular solute-binding protein [K02020]
* modB (FNZ07_06375): molybdate ABC transporter permease subunit [K02018]
* FNZ07_17780: ATP-binding cassette domain-containing protein [K02017; EC 7.3.2.5]
* FNZ07_06370: ATP-binding cassette domain-containing protein [K02017; EC 7.3.2.5]
* FNZ07_09490: iron ABC transporter substrate-binding protein [K02012]
* FNZ07_09485: iron ABC transporter permease [K02011]
* FNZ07_09480: ABC transporter ATP-binding protein [K02010; EC 7.2.2.7]
* FNZ07_01330: polyamine ABC transporter substrate-binding protein [K11073]
* FNZ07_24250: polyamine ABC transporter substrate-binding protein [K11073]
* FNZ07_01345: ABC transporter permease subunit [K11074]
* FNZ07_24235: ABC transporter permease subunit [K11074]
* FNZ07_01340: ABC transporter permease subunit [K11075]
* FNZ07_24240: ABC transporter permease subunit [K11075]
* potA (FNZ07_01335): polyamine ABC transporter ATP-binding protein [K11076; EC 7.6.2.16]
* potA (FNZ07_24245): polyamine ABC transporter ATP-binding protein [K11076; EC 7.6.2.16]
* phnS (FNZ07_09280): 2-aminoethylphosphonate ABC transporter substrate-binding protein [K11081]
* phnV (FNZ07_09295): 2-aminoethylphosphonate ABC transport system, membrane component PhnV [K11082]
* phnU (FNZ07_09290): 2-aminoethylphosphonate ABC transporter permease subunit [K11083]
* phnT (FNZ07_09285): 2-aminoethylphosphonate ABC transport system ATP-binding subunit PhnT [K11084]
* FNZ07_01025: choline ABC transporter substrate-binding protein [K02002]
* FNZ07_10395: glycine betaine ABC transporter substrate-binding protein [K02002]
* choX (FNZ07_10530): choline ABC transporter substrate-binding protein [K02002]
* FNZ07_10545: choline ABC transporter substrate-binding protein [K02002]
* FNZ07_17590: choline ABC transporter substrate-binding protein [K02002]
* FNZ07_18320: glycine betaine ABC transporter substrate-binding protein [K02002]
* FNZ07_29230: ABC transporter substrate-binding protein [K02002]
* choW (FNZ07_01035): choline ABC transporter permease subunit [K02001]
* FNZ07_29235: proline/glycine betaine ABC transporter permease [K02001]
* FNZ07_01040: glycine betaine/L-proline ABC transporter ATP-binding protein [K02000; EC 7.6.2.9]
* FNZ07_29240: betaine/proline/choline family ABC transporter ATP-binding protein [K02000; EC 7.6.2.9]
* FNZ07_08650: ABC transporter substrate-binding protein [K05845]
* FNZ07_08655: ABC transporter permease [K05846]
* FNZ07_08665: ABC transporter permease [K05846]
* FNZ07_08660: ABC transporter ATP-binding protein [K05847; EC 7.6.2.9]
* ugpC (FNZ07_02660): sn-glycerol-3-phosphate ABC transporter ATP-binding protein UgpC [K10111; EC 7.5.2.-]
* FNZ07_11305: ATP-binding cassette domain-containing protein [K10111; EC 7.5.2.-]
* FNZ07_11520: ATP-binding cassette domain-containing protein [K10111; EC 7.5.2.-]
* ugpC (FNZ07_29810): sn-glycerol-3-phosphate ABC transporter ATP-binding protein UgpC [K10111; EC 7.5.2.-]
* ugpC (FNZ07_03500): sn-glycerol-3-phosphate ABC transporter ATP-binding protein UgpC [K10112; EC 7.5.2.-]
* ugpC (FNZ07_11075): sn-glycerol-3-phosphate ABC transporter ATP-binding protein UgpC [K10112; EC 7.5.2.-]
* FNZ07_16955: ABC transporter ATP-binding protein [K10112; EC 7.5.2.-]
* ugpC (FNZ07_28625): sn-glycerol-3-phosphate ABC transporter ATP-binding protein UgpC [K10112; EC 7.5.2.-]
* ugpC (FNZ07_30220): sn-glycerol-3-phosphate ABC transporter ATP-binding protein UgpC [K10112; EC 7.5.2.-]
* FNZ07_28855: sugar ABC transporter substrate-binding protein [K10227]
* FNZ07_29830: sugar ABC transporter substrate-binding protein [K10227]
* FNZ07_29825: sugar ABC transporter permease [K10228]
* FNZ07_29820: carbohydrate ABC transporter permease [K10229]
* FNZ07_11290: ABC transporter substrate-binding protein [K10236]
* FNZ07_11295: sugar ABC transporter permease [K10237]
* FNZ07_11300: carbohydrate ABC transporter permease [K10238]
* FNZ07_19900: substrate-binding domain-containing protein [K23545]
* FNZ07_19890: ABC transporter permease [K23546]
* FNZ07_19895: sugar ABC transporter ATP-binding protein [K23547]
* FNZ07_04830: ABC transporter substrate-binding protein [K07323]
* FNZ07_31440: ABC transporter substrate-binding protein [K07323]
* FNZ07_15065: MCE family protein [K02067]
* mlaD (FNZ07_31450): outer membrane lipid asymmetry maintenance protein MlaD [K02067]
* FNZ07_15055: ABC transporter permease [K02066]
* mlaE (FNZ07_31455): lipid asymmetry maintenance ABC transporter permease subunit MlaE [K02066]
* FNZ07_31435: STAS domain-containing protein [K07122]
* FNZ07_15060: ABC transporter ATP-binding protein [K02065]
* FNZ07_31460: ABC transporter ATP-binding protein [K02065]
* FNZ07_17715: BMP family ABC transporter substrate-binding protein [K07335]
* FNZ07_23855: BMP family ABC transporter substrate-binding protein [K07335]
* FNZ07_24275: BMP family ABC transporter substrate-binding protein [K07335]
* FNZ07_17720: ABC transporter permease [K23535]
* FNZ07_24285: ABC transporter permease [K23535]
* FNZ07_17725: ABC transporter permease [K23536]
* FNZ07_24280: ABC transporter permease [K23536]
* FNZ07_17735: ABC transporter ATP-binding protein [K23537]
* FNZ07_24290: ABC transporter ATP-binding protein [K23537]
* FNZ07_16940: carbohydrate ABC transporter substrate-binding protein [K17315]
* FNZ07_28640: carbohydrate ABC transporter substrate-binding protein [K17315]
* FNZ07_16945: sugar ABC transporter permease [K17316]
* FNZ07_28635: sugar ABC transporter permease [K17316]
* FNZ07_16950: carbohydrate ABC transporter permease [K17317]
* FNZ07_28630: carbohydrate ABC transporter permease [K17317]
* FNZ07_00105: substrate-binding domain-containing protein [K10439]
* FNZ07_02690: sugar ABC transporter substrate-binding protein [K10439]
* FNZ07_05735: sugar ABC transporter substrate-binding protein [K10439]
* FNZ07_16505: ABC transporter substrate-binding protein [K10439]
* FNZ07_18525: substrate-binding domain-containing protein [K10439]
* FNZ07_24010: sugar ABC transporter substrate-binding protein [K10439]
* FNZ07_24445: substrate-binding domain-containing protein [K10439]
* FNZ07_28880: substrate-binding domain-containing protein [K10439]
* FNZ07_29785: substrate-binding domain-containing protein [K10439]
* FNZ07_00110: ABC transporter permease [K10440]
* FNZ07_02700: ABC transporter permease [K10440]
* FNZ07_02705: ABC transporter permease [K10440]
* FNZ07_16490: ABC transporter permease [K10440]
* FNZ07_16495: ABC transporter permease [K10440]
* FNZ07_18520: ABC transporter permease [K10440]
* FNZ07_24000: ABC transporter permease [K10440]
* FNZ07_24440: ribose ABC transporter [K10440]
* FNZ07_28870: ABC transporter permease [K10440]
* FNZ07_29775: ABC transporter permease [K10440]
* FNZ07_00115: sugar ABC transporter ATP-binding protein [K10441; EC 7.5.2.7]
* FNZ07_02695: sugar ABC transporter ATP-binding protein [K10441; EC 7.5.2.7]
* FNZ07_16500: sugar ABC transporter ATP-binding protein [K10441; EC 7.5.2.7]
* FNZ07_18515: sugar ABC transporter ATP-binding protein [K10441; EC 7.5.2.7]
* FNZ07_24005: sugar ABC transporter ATP-binding protein [K10441; EC 7.5.2.7]
* FNZ07_24435: sugar ABC transporter ATP-binding protein [K10441; EC 7.5.2.7]
* FNZ07_28875: sugar ABC transporter ATP-binding protein [K10441; EC 7.5.2.7]
* FNZ07_29780: sugar ABC transporter ATP-binding protein [K10441; EC 7.5.2.7]
* FNZ07_06595: arabinose ABC transporter substrate-binding protein [K10537]
* FNZ07_15820: arabinose ABC transporter substrate-binding protein [K10537]
* FNZ07_06605: L-arabinose ABC transporter permease AraH [K10538]
* FNZ07_15830: L-arabinose ABC transporter permease AraH [K10538]
* FNZ07_06600: L-arabinose ABC transporter ATP-binding protein AraG [K10539; EC 7.5.2.12]
* FNZ07_15825: L-arabinose ABC transporter ATP-binding protein AraG [K10539; EC 7.5.2.12]
* FNZ07_14195: ABC transporter permease [K23509]
* FNZ07_14205: sugar ABC transporter ATP-binding protein [K10820; EC 7.5.2.9]
* xylF (FNZ07_23695): D-xylose ABC transporter substrate-binding protein [K10543]
* FNZ07_23685: sugar ABC transporter permease [K10544]
* xylG (FNZ07_23690): D-xylose ABC transporter ATP-binding protein [K10545; EC 7.5.2.10]
* FNZ07_01455: sugar ABC transporter substrate-binding protein [K10552]
* FNZ07_17425: sugar ABC transporter substrate-binding protein [K10552]
* FNZ07_01460: ABC transporter permease [K10553]
* FNZ07_17420: ABC transporter permease [K10553]
* FNZ07_01465: sugar ABC transporter ATP-binding protein [K10554]
* FNZ07_17415: sugar ABC transporter ATP-binding protein [K10554]
* rhaS (FNZ07_09820): rhamnose ABC transporter substrate-binding protein [K10559]
* FNZ07_09810: ABC transporter permease [K10560]
* FNZ07_09815: ABC transporter permease [K10561]
* FNZ07_09805: sugar ABC transporter ATP-binding protein [K10562; EC 7.5.2.-]
* ugpB (FNZ07_31090): sn-glycerol-3-phosphate ABC transporter substrate-binding protein UgpB [K05813]
* ugpA (FNZ07_31095): sn-glycerol-3-phosphate ABC transporter permease UgpA [K05814]
* ugpE (FNZ07_31100): sn-glycerol-3-phosphate ABC transporter permease UgpE [K05815]
* FNZ07_31105: sn-glycerol-3-phosphate import ATP-binding protein UgpC [K05816; EC 7.6.2.10]
* pstS (FNZ07_17760): phosphate ABC transporter substrate-binding protein PstS [K02040]
* pstS (FNZ07_27020): phosphate ABC transporter substrate-binding protein PstS [K02040]
* pstA (FNZ07_27010): phosphate ABC transporter permease PstA [K02038]
* pstB (FNZ07_27005): phosphate ABC transporter ATP-binding protein PstB [K02036; EC 7.3.2.1]
* phnD (FNZ07_01825): phosphonate ABC transporter substrate-binding protein [K02044]
* phnE (FNZ07_01830): phosphonate ABC transporter, permease protein PhnE [K02042]
* phnC (FNZ07_01820): phosphonate ABC transporter ATP-binding protein [K02041; EC 7.3.2.2]
* FNZ07_02200: ABC transporter substrate-binding protein [K10013]
* FNZ07_04400: transporter substrate-binding domain-containing protein [K10013]
* FNZ07_07155: ABC transporter substrate-binding protein [K10013]
* FNZ07_13780: ABC transporter substrate-binding protein [K10013]
* FNZ07_20680: ABC transporter substrate-binding protein [K10013]
* FNZ07_21580: ABC transporter substrate-binding protein [K10013]
* FNZ07_18950: ABC transporter permease [K10015]
* FNZ07_20625: ABC transporter permease [K10015]
* FNZ07_18955: ABC transporter permease subunit [K10016]
* FNZ07_20620: ABC transporter permease subunit [K10016]
* FNZ07_18945: ATP-binding cassette domain-containing protein [K10017; EC 7.4.2.1]
* FNZ07_20630: ABC transporter ATP-binding protein [K10017; EC 7.4.2.1]
* FNZ07_11485: transporter substrate-binding domain-containing protein [K10036]
* FNZ07_11480: ABC transporter permease subunit [K10037]
* glnQ (FNZ07_11475): glutamine ABC transporter ATP-binding protein GlnQ [K10038; EC 7.4.2.1]
* FNZ07_16005: glutamate/aspartate ABC transporter substrate-binding protein [K10001]
* gltK (FNZ07_16015): glutamate/aspartate ABC transporter permease GltK [K10002]
* FNZ07_16010: amino acid ABC transporter permease [K10003]
* FNZ07_16020: amino acid ABC transporter ATP-binding protein [K10004; EC 7.4.2.1]
* FNZ07_09520: transporter substrate-binding domain-containing protein [K10018]
* FNZ07_09530: ABC transporter permease subunit [K10019]
* FNZ07_09525: ABC transporter permease subunit [K10020]
* FNZ07_09535: ATP-binding cassette domain-containing protein [K10021; EC 7.4.2.1]
* FNZ07_26465: amino acid ABC transporter substrate-binding protein [K02424]
* FNZ07_26460: ABC transporter permease subunit [K10009]
* FNZ07_26455: amino acid ABC transporter ATP-binding protein [K10010; EC 7.4.2.1]
* FNZ07_01560: branched-chain amino acid ABC transporter substrate-binding protein [K01999]
* FNZ07_03325: ABC transporter substrate-binding protein [K01999]
* FNZ07_07710: ABC transporter substrate-binding protein [K01999]
* FNZ07_12280: ABC transporter substrate-binding protein [K01999]
* FNZ07_12510: branched-chain amino acid ABC transporter substrate-binding protein [K01999]
* FNZ07_14260: branched-chain amino acid ABC transporter substrate-binding protein [K01999]
* FNZ07_15010: ABC transporter substrate-binding protein [K01999]
* FNZ07_18550: ABC transporter substrate-binding protein [K01999]
* FNZ07_19745: branched-chain amino acid ABC transporter substrate-binding protein [K01999]
* FNZ07_20490: branched-chain amino acid ABC transporter substrate-binding protein [K01999]
* FNZ07_23530: ABC transporter substrate-binding protein [K01999]
* FNZ07_25500: transporter substrate-binding protein [K01999]
* FNZ07_33105: branched-chain amino acid ABC transporter substrate-binding protein [K01999]
* FNZ07_33235: ABC transporter substrate-binding protein [K01999]
* FNZ07_33255: ABC transporter substrate-binding protein [K01999]
* FNZ07_12275: ABC transporter permease [K01997, K01998]
* FNZ07_26220: branched-chain amino acid ABC transporter permease [K01997]
* FNZ07_29290: branched-chain amino acid ABC transporter permease [K01997]
* FNZ07_33230: branched-chain amino acid ABC transporter permease [K01997]
* FNZ07_33250: branched-chain amino acid ABC transporter permease [K01997]
* FNZ07_26215: branched-chain amino acid ABC transporter permease [K01995, K01998]
* FNZ07_29285: ABC transporter ATP-binding protein [K01998]
* FNZ07_33225: branched-chain amino acid ABC transporter ATP-binding protein/permease [K01995, K01998]
* FNZ07_33245: branched-chain amino acid ABC transporter permease [K01998]
* FNZ07_07685: ABC transporter ATP-binding protein [K01995]
* FNZ07_12270: ABC transporter ATP-binding protein [K01995]
* FNZ07_26210: ABC transporter ATP-binding protein [K01995]
* FNZ07_29280: ABC transporter ATP-binding protein [K01995]
* FNZ07_33265: ABC transporter ATP-binding protein [K01995]
* FNZ07_07690: ABC transporter ATP-binding protein [K01996]
* FNZ07_12265: ABC transporter ATP-binding protein [K01996]
* FNZ07_26205: ABC transporter ATP-binding protein [K01996]
* FNZ07_29275: ABC transporter ATP-binding protein [K01996]
* FNZ07_33220: ABC transporter ATP-binding protein [K01996]
* FNZ07_33260: ABC transporter ATP-binding protein [K01996]
* FNZ07_01690: MetQ/NlpA family ABC transporter substrate-binding protein [K02073]
* FNZ07_02210: MetQ/NlpA family ABC transporter substrate-binding protein [K02073]
* FNZ07_15370: MetQ/NlpA family ABC transporter substrate-binding protein [K02073]
* FNZ07_27890: MetQ/NlpA family ABC transporter substrate-binding protein [K02073]
* FNZ07_01675: ABC transporter permease [K02072]
* FNZ07_27895: ABC transporter permease [K02072]
* FNZ07_01680: ATP-binding cassette domain-containing protein [K02071]
* FNZ07_27900: methionine ABC transporter ATP-binding protein [K02071]
* urtA (FNZ07_18490): urea ABC transporter substrate-binding protein [K11959]
* FNZ07_25525: ABC transporter substrate-binding protein [K11959]
* FNZ07_25945: transporter substrate-binding protein [K11959]
* FNZ07_25955: ABC transporter substrate-binding protein [K11959]
* urtB (FNZ07_18485): urea ABC transporter permease subunit UrtB [K11960]
* FNZ07_25520: branched-chain amino acid ABC transporter permease [K11960]
* FNZ07_25940: branched-chain amino acid ABC transporter permease [K11960]
* urtC (FNZ07_18480): urea ABC transporter permease subunit UrtC [K11961]
* FNZ07_25515: branched-chain amino acid ABC transporter ATP-binding protein/permease [K11961]
* FNZ07_25935: branched-chain amino acid ABC transporter permease [K11961]
* urtD (FNZ07_18475): urea ABC transporter ATP-binding protein UrtD [K11962]
* FNZ07_25930: ABC transporter ATP-binding protein [K11962]
* urtE (FNZ07_18470): urea ABC transporter ATP-binding subunit UrtE [K11963]
* FNZ07_25510: ABC transporter ATP-binding protein [K11963]
* FNZ07_25925: ABC transporter ATP-binding protein [K11963]
* FNZ07_03010: peptide ABC transporter substrate-binding protein [K15580]
* FNZ07_03015: ABC transporter permease subunit [K15581]
* FNZ07_03020: ABC transporter permease subunit [K15582]
* FNZ07_03025: ATP-binding cassette domain-containing protein [K15583]
* FNZ07_03030: ATP-binding cassette domain-containing protein [K10823]
* FNZ07_14940: ABC transporter substrate-binding protein [K12368]
* FNZ07_23490: ABC transporter substrate-binding protein [K12368]
* FNZ07_32375: ABC transporter substrate-binding protein [K12368]
* FNZ07_32370: ABC transporter permease subunit [K12369]
* FNZ07_32365: ABC transporter permease subunit [K12370]
* FNZ07_32360: ABC transporter ATP-binding protein [K12371]
* FNZ07_32355: ABC transporter ATP-binding protein [K12372]
* FNZ07_10665: ABC transporter substrate-binding protein [K13893]
* FNZ07_26625: ABC transporter substrate-binding protein [K13893]
* FNZ07_10670: ABC transporter permease subunit [K13894]
* FNZ07_24960: ABC transporter permease subunit [K13894]
* FNZ07_10675: ABC transporter permease [K13895]
* FNZ07_24955: ABC transporter permease [K13895]
* FNZ07_26615: ABC transporter permease [K13895]
* FNZ07_10680: ABC transporter ATP-binding protein [K13896]
* FNZ07_24950: ABC transporter ATP-binding protein [K13896]
* FNZ07_26610: ABC transporter ATP-binding protein [K13896]
* FNZ07_17580: ABC transporter substrate-binding protein [K23227]
* fhuB (FNZ07_17585): Fe(3+)-hydroxamate ABC transporter permease FhuB [K23228]
* FNZ07_17555: ATP-binding cassette domain-containing protein [K10829; EC 7.2.2.16]
* FNZ07_18145: ABC transporter permease [K09690]
* FNZ07_18150: ABC transporter ATP-binding protein [K09691; EC 7.5.2.14]
* FNZ07_21975: nodulation protein NodJ [K09694]
* nodI (FNZ07_21980): nodulation factor ABC transporter ATP-binding protein NodI [K09695]
* FNZ07_25300: lipoprotein-releasing ABC transporter permease subunit [K09808]
* lolD (FNZ07_25295): lipoprotein-releasing ABC transporter ATP-binding protein LolD [K09810; EC 7.6.2.-]
* lptF (FNZ07_18600): LPS export ABC transporter permease LptF [K07091]
* lptG (FNZ07_18595): LPS export ABC transporter permease LptG [K11720]
* lptB (FNZ07_15605): LPS export ABC transporter ATP-binding protein [K06861; EC 7.5.2.5]
* msbA (FNZ07_09895): lipid A export permease/ATP-binding protein MsbA [K11085; EC 7.5.2.6]
* msbA (FNZ07_19395): lipid A export permease/ATP-binding protein MsbA [K11085; EC 7.5.2.6]
* FNZ07_21525: type I secretion system permease/ATPase [K11004]
* FNZ07_23360: type I secretion system permease/ATPase [K11004]
* FNZ07_03100: peptidase domain-containing ABC transporter [K13409]
* FNZ07_11060: peptidase domain-containing ABC transporter [K13409]
* FNZ07_30490: ABC transporter ATP-binding protein/permease [K24821]
* FNZ07_28945: ABC transporter ATP-binding protein [K16014]
* macB (FNZ07_21340): macrolide ABC transporter ATP-binding protein/permease MacB [K05685; EC 7.6.2.-]
* FNZ07_17550: cyclic peptide export ABC transporter [K06160]
* FNZ07_22575: cyclic peptide export ABC transporter [K06161]
* FNZ07_31485: ABC transporter ATP-binding protein/permease [K02471]
